AGORA2 Bacillus thuringiensis HD571: Sulfur metabolism
Organism: Bacillus thuringiensis HD571
5 reactions and 9 genes.

- 3 Oxidized ferredoxin + 3 Water + Hydrogen sulfide ⇌ 3 Reduced ferredoxin + 2 proton + Sulfite in the cytosol. Sulfite reductase (ferredoxin) (EC 1.8.7.1), encoded by Bacillus_thuringiensis_HD571__.RAST.CDS.4561.
- 3 Water + Hydrogen sulfide + 3 Nicotinamide adenine dinucleotide phosphate ⇌ 5 proton + 3 Nicotinamide adenine dinucleotide phosphate - reduced + Sulfite in the cytosol. sulfite reductase (NADPH2) (EC 1.8.2.2), encoded by Bacillus_thuringiensis_HD571__.RAST.CDS.2447 and unknown gene.
- Reduced FMN + O2 + Taurine → Aminoacetaldehyde + FMN + Water + proton + Sulfite in the cytosol. FMN-dependent monooxygenase taurine, encoded by Bacillus_thuringiensis_HD571__.RAST.CDS.572.
- Water + Phosphoadenosine phosphosulfate + Reduced thioredoxin → AMP + 2 proton + hydrogenphosphate + Sulfite + Oxidized thioredoxin in the cytosol. AMP,sulfite:thioredoxin-disulfide oxidoreductase(adenosine-5-phosphosulfate-forming) (EC 1.8.4.10), encoded by Bacillus_thuringiensis_HD571__.RAST.CDS.4558 and Bacillus_thuringiensis_HD571__.RAST.CDS.4558.
- proton + Nicotinamide adenine dinucleotide phosphate - reduced + Oxidized thioredoxin ⇌ Nicotinamide adenine dinucleotide phosphate + Reduced thioredoxin in the cytosol. Thioredoxin reductase (EC 1.8.1.9), encoded by Bacillus_thuringiensis_HD571__.RAST.CDS.4630 or Bacillus_thuringiensis_HD571__.RAST.CDS.3528 or Bacillus_thuringiensis_HD571__.RAST.CDS.2607 or Bacillus_thuringiensis_HD571__.RAST.CDS.2811 or Bacillus_thuringiensis_HD571__.RAST.CDS.428.

Genes: Bacillus_thuringiensis_HD571__.RAST.CDS.4561, Bacillus_thuringiensis_HD571__.RAST.CDS.4558, Bacillus_thuringiensis_HD571__.RAST.CDS.2447, Bacillus_thuringiensis_HD571__.RAST.CDS.572, Bacillus_thuringiensis_HD571__.RAST.CDS.4630, Bacillus_thuringiensis_HD571__.RAST.CDS.3528, Bacillus_thuringiensis_HD571__.RAST.CDS.2607, Bacillus_thuringiensis_HD571__.RAST.CDS.2811, Bacillus_thuringiensis_HD571__.RAST.CDS.428